Pathway: Tyrosine metabolism - Rubrobacter tropicus
KEGG pathway rub00350
Organism: Rubrobacter tropicus (Prokaryotes > Bacteria > Actinomycetota > Rubrobacter)
Derived from the reference map by orthology, which does not show that the pathway is active here.
Class: Metabolism > Amino acid metabolism

Reactions:
- L-Tyrosine <=> 3-(4-Hydroxyphenyl)pyruvate. L-Tyrosine + 2-Oxoglutarate <=> 3-(4-Hydroxyphenyl)pyruvate + L-Glutamate (R00734, EC 2.6.1.9). Catalysed by histidinol-phosphate aminotransferase: GBA63_01390, GBA63_14995.
- L-Tyrosine <=> Phenol. L-Tyrosine + H2O <=> Phenol + Pyruvate + Ammonia (R00728, EC 4.1.99.2). Catalysed by tyrosine phenol-lyase: GBA63_15970.
- Tyramine => 4-Hydroxyphenylacetaldehyde. Tyramine + H2O + Oxygen <=> 4-Hydroxyphenylacetaldehyde + Ammonia + Hydrogen peroxide (R02382, EC 1.4.3.4). Catalysed by monoamine oxidase: GBA63_16375.
- 4-Hydroxyphenylacetaldehyde => 4-Hydroxyphenylethanol. 4-Hydroxyphenylethanol + NAD+ <=> 4-Hydroxyphenylacetaldehyde + NADH + H+ (R04304, EC 1.1.1.90). Catalysed by aryl-alcohol dehydrogenase: GBA63_17970.
- 2,4-Dihydroxyhept-2-enedioate => Succinate semialdehyde. Succinate semialdehyde + Pyruvate <=> 2,4-Dihydroxyhept-2-enedioate (R01647, EC 4.1.2.52). Catalysed by 4-hydroxy-2-oxoheptanedioate aldolase: GBA63_01740.
- Succinate semialdehyde => Succinate. Succinate semialdehyde + NAD+ + H2O <=> Succinate + NADH + H+ (R00713, EC 1.2.1.16). Catalysed by succinate-semialdehyde dehydrogenase / glutarate-semialdehyde dehydrogenase: GBA63_16315, GBA63_21450.
- Succinate semialdehyde => Succinate. Succinate semialdehyde + NADP+ + H2O <=> Succinate + NADPH + H+ (R00714, EC 1.2.1.16, 1.2.1.79). Catalysed by succinate-semialdehyde dehydrogenase / glutarate-semialdehyde dehydrogenase: GBA63_16315, GBA63_21450.
- Dopamine => 3,4-Dihydroxyphenylacetaldehyde. Dopamine + H2O + Oxygen <=> 3,4-Dihydroxyphenylacetaldehyde + Ammonia + Hydrogen peroxide (R04300, EC 1.4.3.4). Catalysed by monoamine oxidase: GBA63_16375.
- 3-Methoxytyramine => 3-Methoxy-4-hydroxyphenylacetaldehyde. 3-Methoxytyramine + H2O + Oxygen <=> 3-Methoxy-4-hydroxyphenylacetaldehyde + Hydrogen peroxide + Ammonia (R04890, EC 1.4.3.4). Catalysed by monoamine oxidase: GBA63_16375.
- L-Noradrenaline => 3,4-Dihydroxymandelaldehyde. L-Noradrenaline + H2O + Oxygen <=> 3,4-Dihydroxymandelaldehyde + Ammonia + Hydrogen peroxide (R02532, EC 1.4.3.4). Catalysed by monoamine oxidase: GBA63_16375.
- L-Normetanephrine => 3-Methoxy-4-hydroxyphenylglycolaldehyde. L-Normetanephrine + H2O + Oxygen <=> 3-Methoxy-4-hydroxyphenylglycolaldehyde + Ammonia + Hydrogen peroxide (R04893, EC 1.4.3.4). Catalysed by monoamine oxidase: GBA63_16375.
- L-Adrenaline => 3,4-Dihydroxymandelaldehyde. L-Adrenaline + H2O + Oxygen <=> 3,4-Dihydroxymandelaldehyde + Methylamine + Hydrogen peroxide (R02919, EC 1.4.3.4). Catalysed by monoamine oxidase: GBA63_16375.
- L-Metanephrine => 3-Methoxy-4-hydroxyphenylglycolaldehyde. L-Metanephrine + H2O + Oxygen <=> 3-Methoxy-4-hydroxyphenylglycolaldehyde + Hydrogen peroxide + Methylamine (R04894, EC 1.4.3.4). Catalysed by monoamine oxidase: GBA63_16375.
- 3,4-Dihydroxyphenylethyleneglycol <=> 3,4-Dihydroxymandelaldehyde. 3,4-Dihydroxyphenylethyleneglycol + NAD+ <=> 3,4-Dihydroxymandelaldehyde + NADH + H+ (R04880, EC 1.1.1.1). Catalysed by S-(hydroxymethyl)glutathione dehydrogenase / alcohol dehydrogenase: GBA63_01595, GBA63_16460; alcohol dehydrogenase, propanol-preferring: GBA63_20340.
